N(7)-methylguanine-tRNA biosynthesis in Eubacterium pyruvativorans

Class: tRNA modification. Proteins placed by automatic annotation (unreviewed entries).

Member: tRNA (guanine(46)-N(7))-methyltransferase (EC 2.1.1.33). Genes: trmB (SAMN05216508_1196, A0A1I7HKF7)
  guanosine(46) in tRNA + S-adenosyl-L-methionine = N(7)-methylguanosine(46) in tRNA + S-adenosyl-L-homocysteine [RHEA:42708]
